One subsystem of EMBL GEMs Tolypothrix bouteillei VB521301, a genome-scale metabolic model of Tolypothrix bouteillei VB521301: 19 reactions and 19 genes.
The model file names no subsystems; reactions are grouped by the subsystem or pathway that their identifiers have in BiGG, VMH, KEGG or MetaCyc, so a group may be only a fragment of its pathway.

reaction | equation | compartment | EC | gene rule | PMID
3-hydroxyisobutyryl-CoA hydrolase | H2O + (S)-3-Hydroxyisobutyryl-CoA => CoA + H+ + 3-Hydroxy-2-methylpropanoate | cytosol | 3.1.2.4 | - | -
3-hydroxyisobutyrate dehydrogenase | NAD+ + 3-Hydroxy-2-methylpropanoate => H+ + NADH + (S)-Methylmalonate semialdehyde | cytosol | 1.1.1.35 | - | -
Acyl CoA dehydrogenase  isobutyryl CoA | O2 + 2 Isobutyryl-CoA => 2 H2O + 2 2-Methylprop-2-enoyl-CoA | cytosol | 1.3.99.2 | WP_050045585.1 or WP_072040821.1 | -
Dihydroxy-acid dehydratase (2,3-dihydroxy-3-methylbutanoate) | (R)-2,3-Dihydroxy-3-methylbutanoate => 3-Methyl-2-oxobutanoate + H2O | cytosol | 4.2.1.9 | WP_038089998.1 | -
2-isopropylmalate synthase | 3-Methyl-2-oxobutanoate + Acetyl-CoA + H2O => 3-Carboxy-3-hydroxy-4-methylpentanoate + CoA + H+ | cytosol | 2.3.3.13 | WP_038074986.1 or WP_038091869.1 or WP_050046176.1 | -
2-isopropylmalate hydratase | 2-Isopropylmaleate + H2O <=> 3-Carboxy-3-hydroxy-4-methylpentanoate | cytosol | 4.2.1.33 | WP_038086395.1 and WP_038086534.1 | -
Valine dehydrogenase | H2O + NAD+ + L-Valine <=> 3-Methyl-2-oxobutanoate + H+ + NADH + Ammonium | cytosol | 1.4.1.23, 1.4.1.9 | WP_038080678.1 | -
Valine-pyruvate aminotransferase | 3-Methyl-2-oxobutanoate + L-Alanine => Pyruvate + L-Valine | cytosol | 2.6.1.66 | WP_050046583.1 | -
2-aceto-2-hydroxybutanoate synthase | 2-Oxobutanoate + H+ + Pyruvate => (S)-2-Aceto-2-hydroxybutanoate + CO2 | cytosol | 2.2.1.6 | WP_038075122.1 and WP_038085171.1 and WP_050046092.1 | -
Ketol-acid reductoisomerase (2-Acetolactate) | (S)-2-Aceto-2-hydroxybutanoate + H+ + NADPH <=> (R)-2,3-Dihydroxy-3-methylpentanoate + NADP+ | cytosol | 1.1.1.86 | WP_038090576.1 | -
Dihydroxy-acid dehydratase (2,3-dihydroxy-3-methylpentanoate) | (R)-2,3-Dihydroxy-3-methylpentanoate => (S)-3-Methyl-2-oxopentanoate + H2O | cytosol | 4.2.1.9 | WP_038089998.1 | -
Isoleucine transaminase | 2-Oxoglutarate + L-Isoleucine <=> (S)-3-Methyl-2-oxopentanoate + L-Glutamate | cytosol | 2.6.1.42 | - | -
Acetolactate synthase | H+ + 2 Pyruvate => (S)-2-Acetolactate + CO2 | cytosol | 2.2.1.6 | WP_038080677.1 or (WP_038075122.1 and WP_038085171.1 and WP_050046092.1) | -
Ketol-acid reductoisomerase (2,3-dihydroxy-3-methylbutanoate) | (R)-2,3-Dihydroxy-3-methylbutanoate + NADP+ <=> (S)-2-Acetolactate + H+ + NADPH | cytosol | 1.1.1.86 | WP_038090576.1 | -
3-isopropylmalate dehydrogenase | 3-Carboxy-2-hydroxy-4-methylpentanoate + NAD+ => 3-Carboxy-4-methyl-2-oxopentanoate + H+ + NADH | cytosol | 1.1.1.85 | WP_038089874.1 or WP_038095408.1 | -
2-Oxo-4-methyl-3-carboxypentanoate decarboxylation | 3-Carboxy-4-methyl-2-oxopentanoate + H+ => 4-Methyl-2-oxopentanoate + CO2 | cytosol | 1.1.1.85 | WP_038095408.1 (can also be spontaneous) | -
L leucine dehydrogenase | H2O + L-Leucine + NAD+ <=> 4-Methyl-2-oxopentanoate + H+ + NADH + Ammonium | cytosol | 1.4.1.9 | WP_038080678.1 | -
3-isopropylmalate dehydratase | 3-Carboxy-2-hydroxy-4-methylpentanoate <=> 2-Isopropylmaleate + H2O | cytosol | 4.2.1.33 | WP_038086395.1 and WP_038086534.1 | -
L-threonine deaminase | L-Threonine => 2-Oxobutanoate + Ammonium | cytosol | 4.3.1.19 | WP_038084010.1 or WP_038085439.1 | -

Subsystem: Valine, leucine, and isoleucine metabolism